Malonyl-CoA biosynthesis in Martelella lutilitoris

Class: Lipid metabolism. Proteins placed by automatic annotation (unreviewed entries).

Sub-pathway: malonyl-CoA from acetyl-CoA
Step 1 of 1: biotin carboxylase (EC 6.3.4.14). Genes: accC (FF124_09940, A0A5C4JRU1)
  N(6)-biotinyl-L-lysyl-[protein] + hydrogencarbonate + ATP = N(6)-carboxybiotinyl-L-lysyl-[protein] + ADP + phosphate + H(+) [RHEA:13501]
Step 1 of 1: acetyl-CoA carboxytransferase (EC 2.1.3.15). Genes: accA (FF124_18480, A0A5C4JMS3)
  N(6)-carboxybiotinyl-L-lysyl-[protein] + acetyl-CoA = N(6)-biotinyl-L-lysyl-[protein] + malonyl-CoA [RHEA:54728]
